# Bacterial secretion system - Candidatus Thiothrix sulfatifontis
KEGG pathway tsj03070
Organism: Candidatus Thiothrix sulfatifontis (Prokaryotes > Bacteria > other Gammaproteobacteria > Thiothrix)
The steps and any description are KEGG's general ones. This genome's genes are matched to them by orthology.
Only part of this genome's gene assignments is listed here.
Class: Environmental Information Processing > Membrane transport

Gram-negative bacteria secrete a wide range of proteins whose functions include biogenesis of organelles, such as pilli and flagella, nutrient acquisition, virulence, and efflux of drugs and other toxins. Six distinct secretion systems have been shown to mediate protein export through the inner and outer membranes of Gram-negative bacteria. These pathways are highly conserved throughout the Gram-negative bacterial species. In Gram-positive bacteria, secreted proteins are commonly translocated across the single membrane by the Sec pathway or the two-arginine (Tat) pathway.

Genes:
- gspC (L3K52_03005): general secretion pathway protein C [K02452]
- gspD (L3K52_05555): general secretion pathway protein D [K02453]
- gspD (L3K52_16755): general secretion pathway protein D [K02453]
- gspE (L3K52_06325): general secretion pathway protein E [K02454; EC 7.4.2.8]
- gspE (L3K52_16760): general secretion pathway protein E [K02454; EC 7.4.2.8]
- gspG (L3K52_05220): general secretion pathway protein G [K02456]
- gspG (L3K52_06335): general secretion pathway protein G [K02456]
- secA (L3K52_07705): preprotein translocase subunit SecA [K03070; EC 7.4.2.8]
- secB (L3K52_01945): preprotein translocase subunit SecB [K03071]
- secE (L3K52_06020): preprotein translocase subunit SecE [K03073]
- secF (L3K52_12610): preprotein translocase subunit SecF [K03074]
- secG (L3K52_08950): preprotein translocase subunit SecG [K03075]
- secY (L3K52_06180): preprotein translocase subunit SecY [K03076]
- ffh (L3K52_07745): signal recognition particle subunit SRP54 [K03106; EC 3.6.5.4]
- ftsY (L3K52_17660): fused signal recognition particle receptor [K03110]
- tatA (L3K52_04785): sec-independent protein translocase protein TatA [K03116]
- tatB (L3K52_04780): sec-independent protein translocase protein TatB [K03117]
- tatC (L3K52_04775): sec-independent protein translocase protein TatC [K03118]
- yajC (L3K52_12600): preprotein translocase subunit YajC [K03210]
- yidC (L3K52_02910): YidC/Oxa1 family membrane protein insertase [K03217]
- sctJ (L3K52_07415): type III secretion protein J [K03222]
- sctL (L3K52_07335): type III secretion protein L [K03223]
- sctN (L3K52_07345): ATP synthase in type III secretion protein N [K03224; EC 7.4.2.8]
- sctQ (L3K52_07380): type III secretion protein Q [K03225]
- sctR (L3K52_07375): type III secretion protein R [K03226]
- sctS (L3K52_07370): type III secretion protein S [K03227]
- sctT (L3K52_07365): type III secretion protein T [K03228]
